Organism: Nocardioides daedukensis. Proteins placed by automatic annotation (unreviewed entries).

Sub-pathway: 1,4-dihydroxy-2-naphthoate from chorismate
Step 2 of 7: 2-succinyl-5-enolpyruvyl-6-hydroxy-3-cyclohexene-1-carboxylic-acid synthase (EC 2.2.1.9). Genes: menD (BJ980_001788, A0A7Y9S3Q1)
  isochorismate + 2-oxoglutarate + H(+) = 5-enolpyruvoyl-6-hydroxy-2-succinyl-cyclohex-3-ene-1-carboxylate + CO2 [RHEA:25593]
Step 4 of 7: o-succinylbenzoate synthase (EC 4.2.1.113). Genes: menC (BJ980_001789, A0A7Y9RY83)
  (1R,6R)-6-hydroxy-2-succinyl-cyclohexa-2,4-diene-1-carboxylate = 2-succinylbenzoate + H2O [RHEA:10196]
Step 6 of 7: 1,4-dihydroxy-2-naphthoyl-CoA synthase (EC 4.1.3.36). Genes: menB (BJ980_002506, A0A7Y9S3X9)
  2-succinylbenzoyl-CoA + H(+) = 1,4-dihydroxy-2-naphthoyl-CoA + H2O [RHEA:26562]

Pathway: 1,4-dihydroxy-2-naphthoate biosynthesis (quinol/quinone metabolism) in Nocardioides daedukensis.
